L-arabinose degradation via L-ribulose in Allocoprococcus comes

Class: Carbohydrate degradation. Proteins placed by automatic annotation (unreviewed entries).

Sub-pathway: D-xylulose 5-phosphate from L-arabinose (bacterial route)
Step 1 of 3: L-arabinose isomerase (EC 5.3.1.4). Genes: araA (DWX03_06770, A0A174EFD5)
  beta-L-arabinopyranose = L-ribulose [RHEA:14821]
